A KEGG organism pathway
Organism: Comamonas testosteroni TK102 (Prokaryotes > Bacteria > Betaproteobacteria > Comamonas)
Projected from a reference pathway through KEGG orthologs, so not all of it need apply to this organism.
Only part of this genome's gene assignments is listed here.

Genes:
O987_26210: DNA-directed RNA polymerase subunit alpha [K03040; EC 2.7.7.6]
rpoB (O987_01845): DNA-directed RNA polymerase subunit beta [K03043; EC 2.7.7.6]
O987_01850: DNA-directed RNA polymerase subunit beta' [K03046; EC 2.7.7.6]
O987_22945: DNA-directed RNA polymerase subunit omega [K03060; EC 2.7.7.6]

This pathway is RNA polymerase - Comamonas testosteroni TK102.
KEGG pathway ctes03020
Class: Genetic Information Processing > Transcription
